Pathway: Chlorocyclohexane and chlorobenzene degradation - Sporosarcina sp. P33
KEGG pathway spor00361
Organism: Sporosarcina sp. P33 (Prokaryotes > Bacteria > Bacilli > Sporosarcina)
Genes are placed on KEGG's reference pathway by orthology. The organism may not use every step.
Class: Metabolism > Xenobiotics biodegradation and metabolism

Reactions:
* Chloroacetic acid => Glycolate. Chloroacetic acid + H2O <=> Glycolate + Hydrochloric acid (R05287, EC 3.8.1.2). Catalysed by 2-haloacid dehalogenase: SporoP33_12945.
* 4-Chlorocatechol => 5-Chloro-2-hydroxymuconic semialdehyde. 4-Chlorocatechol + Oxygen <=> 5-Chloro-2-hydroxymuconic semialdehyde (R05406, EC 1.13.11.2). Catalysed by catechol 2,3-dioxygenase: SporoP33_03085.
